MapMan bin: Redox homeostasis > thiol-based redox regulation > peroxiredoxin activities > typical 2-Cys peroxiredoxin (2-CysPrx)
Species: Citrus clementina
Database: MapMan bin assignment (PLAZA 5.0)
Identifier: 10.4.2.1
Parent bin: Redox homeostasis > thiol-based redox regulation > peroxiredoxin activities

Genes assigned to this bin (1):
- LOC18038916 (2-Cys peroxiredoxin BAS1, chloroplastic)
